One subsystem of Path2Models BMID000000142292, a genome-scale metabolic model of beta proteobacterium CB: 2 reactions and 1 gene.
The model assigns no subsystems; reactions are grouped by the KEGG pathway of their KEGG reaction, so a group may be only a fragment of its pathway. Arrows are two-way because the pipeline did not curate directions.

1. 1-hydroxymethylnaphthalene:NAD+ oxidoreductase, EC 1.1.1.1
   H(+) + NADH(2-) + 1-naphthaldehyde <=> (1-naphthyl)methanol + NAD(+)  (intracellular)
   Genes: D521_1788

2. (2-naphthyl)methanol:NAD+ oxidoreductase, EC 1.1.1.1, 1.1.1.90
   H(+) + NADH(2-) + 2-naphthaldehyde <=> (2-naphthyl)methanol + NAD(+)  (intracellular)
   Genes: D521_1788

Subsystem: Naphthalene degradation